# mTOR signaling pathway - Pseudopodoces humilis (Tibetan ground-tit)
KEGG pathway phi04150
Organism: Pseudopodoces humilis (Tibetan ground-tit) (Eukaryotes > Animals > Birds > Passeriformes)
The steps and any description are KEGG's general ones. This genome's genes are matched to them by orthology.
Class: Environmental Information Processing > Signal transduction

[Interactions and regulation (reference wiring, genes placed by orthology)]
  L-Leucine inhibits SESN2.
  SESN2 inhibits MIOS group (MIOS, SEH1L, WDR24, WDR59, SEC13).
  MIOS group inhibits DEPDC5/NPRL2/NPRL3.
  DEPDC5/NPRL2/NPRL3 inhibits 102102093 [RRAGA_B].
  102102093 [RRAGA_B] binds RRAGD/RRAGC.
  L-Arginine inhibits CASTOR1.
  CASTOR1 inhibits MIOS group.
  CASTOR1 binds CASTOR2.
  SLC7A5 binds SLC3A2.
  AMP activates PRKAA2/PRKAA1.
  PRKAA2/PRKAA1 activates the complex of TSC1/TSC2 + TBC1D7 by phosphorylation.
  PRKAA2/PRKAA1 inhibits MTOR by phosphorylation.
  The complex of TSC1/TSC2 + TBC1D7 inhibits RHEB.
  RHEB activates MTOR.
  MTOR binds MLST8, TELO2, RPTOR and TTI1.
  MTOR activates CLIP1, GRB10, LPIN3/LPIN2/LPIN1 and RPS6KB1/RPS6KB2 by phosphorylation.
  MTOR inhibits ULK1/ULK2 and EIF4EBP1 by phosphorylation.
  TELO2 binds TTI1.
  EIF4EBP1 inhibits EIF4E1B/EIF4E/EIF4E2.
  RPS6KB1/RPS6KB2 activates EIF4B and RPS6 by phosphorylation.
  The complex of STK11 + STRADA/STRADB + CAB39L/CAB39 activates PRKAA2/PRKAA1 by phosphorylation.
  SLC38A9 activates LAMTOR1 group (LAMTOR1, LAMTOR2, LAMTOR3, LAMTOR4, LAMTOR5, 102105622 [LAMTOR1]).
  LAMTOR1 group activates the complex of 102102093 [RRAGA_B] + RRAGD/RRAGC.
  The complex of 102102093 [RRAGA_B] + RRAGD/RRAGC activates MTOR.
  ATP6V1A group (ATP6V1A, ATP6V1B2, ATP6V1B1, ATP6V1C2, ATP6V1C1, ATP6V1D, ATP6V1E1, ATP6V1F, ATP6V1G1, ATP6V1G3, ATP6V1H, 102106908 [ATPeV1A]) activates LAMTOR1 group.
  FNIP1/FNIP2 binds FLCN.
  The complex of FLCN + FNIP1/FNIP2 activates the complex of 102102093 [RRAGA_B] + RRAGD/RRAGC.
  SKP2 inhibits 102102093 [RRAGA_B] by ubiquitination.
  RNF152 inhibits 102102093 [RRAGA_B] by ubiquitination.
  WNT1 group (WNT1, WNT2, WNT2B, WNT3, WNT3A, WNT4, WNT5A, WNT5B, WNT6, WNT7B, WNT7A, WNT8A, WNT8B, WNT9B, WNT9A, WNT10A, WNT11, WNT16, 102113442 [WNT4], 102101906 [WNT11]) activates the complex of FZD7 group (FZD7, FZD1, FZD2, FZD3, FZD4, FZD5, FZD8, FZD6, FZD9, FZD10) + LRP5/LRP6.
  The complex of FZD7 group + LRP5/LRP6 activates DVL1/DVL3.
  DVL1/DVL3 inhibits GSK3B.
  GSK3B activates the complex of TSC1/TSC2 + TBC1D7 by phosphorylation.
  FZD7 group binds LRP5/LRP6.
  TNFRSF1A activates IKBKB.
  IKBKB inhibits the complex of TSC1/TSC2 + TBC1D7 by phosphorylation.
  DDIT4 activates the complex of TSC1/TSC2 + TBC1D7.
  DEPTOR/LOC102112682 inhibits MTOR.
  PTEN inhibits Phosphatidylinositol-3,4,5-trisphosphate by phosphorylation.
  Phosphatidylinositol-3,4,5-trisphosphate activates PDPK1.
  PDPK1 activates AKT1/AKT3 by phosphorylation.
  AKT1/AKT3 activates CHUK.
  AKT1/AKT3 inhibits the complex of TSC1/TSC2 + TBC1D7 by phosphorylation.
  CHUK activates MTOR by phosphorylation.
  MTOR binds RICTOR.
  MTOR activates RHOA, PRKCA/PRKCB/102099121 [PRKCG] and SGK1 by phosphorylation.
  RICTOR binds MAPKAP1 and PRR5L/PRR5.
  IGF1/INS activates IGF1R/INSR.
  IGF1R/INSR activates GRB2 and IRS1.
  GRB2 activates SOS1/SOS2.
  SOS1/SOS2 activates HRAS/KRAS/NRAS.
  HRAS/KRAS/NRAS activates BRAF/RAF1.
  BRAF/RAF1 activates MAP2K1/MAP2K2 by phosphorylation.
  MAP2K1/MAP2K2 activates MAPK1 by phosphorylation.
  MAPK1 activates RPS6KA2 group (RPS6KA2, RPS6KA1, RPS6KA6, RPS6KA3) by phosphorylation.
  MAPK1 inhibits the complex of TSC1/TSC2 + TBC1D7 by phosphorylation.
  RPS6KA2 group inhibits the complex of TSC1/TSC2 + TBC1D7 by phosphorylation.
  IRS1 activates PIK3CA group (PIK3CA, PIK3CD, PIK3CB, PIK3R2, PIK3R3, PIK3R1) by phosphorylation.
  PIK3CA group activates Phosphatidylinositol-3,4,5-trisphosphate.
  PIK3CA group activates MTOR by phosphorylation.
  GRB10 inhibits IGF1R/INSR.
  RPS6KB1/RPS6KB2 inhibits IRS1 by phosphorylation.

[Genes]
  WNT2 (102099201): protein Wnt-2 [K00182]
  WNT2B (102111953): protein Wnt-2b isoform X2 [K00182]
  WNT3 (102111366): proto-oncogene Wnt-3 [K00312]
  WNT3A (102113943): protein Wnt-3a isoform X2 [K00312]
  WNT4 (102106062): protein Wnt-4 isoform X1 [K00408]
  102113442: wingless-type MMTV integration site family, member 4 [K00408]
  WNT5A (102102367): protein Wnt-5a isoform X1 [K00444]
  WNT5B (102105513): protein Wnt-5b [K00444]
  WNT6 (102100841): protein Wnt-6 [K00445]
  WNT7B (102113507): protein Wnt-7b isoform X1 [K00572]
  WNT7A (102113528): protein Wnt-7a [K00572]
  WNT8A (102105800): protein Wnt-8a [K00714]
  WNT8B (102111196): protein Wnt-8b [K00714]
  PIK3CA (102099156): phosphatidylinositol 4,5-bisphosphate 3-kinase catalytic subunit alpha isoform [K00922; EC 2.7.1.153]
  PIK3CD (102103635): phosphatidylinositol 4,5-bisphosphate 3-kinase catalytic subunit delta isoform [K00922; EC 2.7.1.153]
  PIK3CB (102106643): phosphatidylinositol 4,5-bisphosphate 3-kinase catalytic subunit beta isoform [K00922; EC 2.7.1.153]
  WNT9B (102099420): protein Wnt-9b [K01064]
  WNT9A (102114245): protein Wnt-9a [K01064]
  PTEN (102106703): phosphatidylinositol 3,4,5-trisphosphate 3-phosphatase and dual-specificity protein phosphatase PTEN isoform X2 [K01110; EC 3.1.3.16, 3.1.3.48, 3.1.3.67]
  WNT10A (102101018): protein Wnt-10a [K01357]
  102101906: wingless-type MMTV integration site family, member 11 [K01384]
  WNT11 (102107422): protein Wnt-11 isoform X1 [K01384]
  WNT16 (102099681): protein Wnt-16 [K01558]
  ATP6V1H (102106726): V-type proton ATPase subunit H [K02144]
  ATP6V1A (102103005): V-type proton ATPase catalytic subunit A [K02145; EC 7.1.2.2]
  102106908: V-type proton ATPase catalytic subunit A-like [K02145; EC 7.1.2.2]
  ATP6V1B2 (102106704): V-type proton ATPase subunit B, brain isoform [K02147]
  ATP6V1B1 (102109868): V-type proton ATPase subunit B, kidney isoform [K02147]
  ATP6V1C2 (102104517): V-type proton ATPase subunit C 2 isoform X1 [K02148]
  ATP6V1C1 (102105167): V-type proton ATPase subunit C 1 [K02148]
  ATP6V1D (102105054): V-type proton ATPase subunit D [K02149]
  ATP6V1E1 (102106830): V-type proton ATPase subunit E 1 [K02150]
  ATP6V1F (102108056): V-type proton ATPase subunit F [K02151]
  ATP6V1G1 (102100313): V-type proton ATPase subunit G 1 [K02152]
  ATP6V1G3 (102108502): V-type proton ATPase subunit G 3 [K02152]
  FZD2 (102114200): frizzled-2 [K02235]
  FZD3 (102105570): frizzled-3 [K02329]
  DVL1 (102100381): segment polarity protein dishevelled homolog DVL-1 isoform X1 [K02353]
  DVL3 (102106626): segment polarity protein dishevelled homolog DVL-3 isoform X3 [K02353]
  FZD4 (102103650): frizzled-4 [K02354]
  FZD5 (102101759): frizzled-5 [K02375]
  FZD8 (102102740): LOW QUALITY PROTEIN: frizzled-8 [K02375]
  FZD6 (102099310): frizzled-6 [K02376]
  FZD7 (102102804): frizzled-7 [K02432]
  FZD1 (102113044): frizzled-1 [K02432]
  PIK3R2 (102106897): phosphatidylinositol 3-kinase regulatory subunit beta [K02649]
  PIK3R3 (102112482): phosphatidylinositol 3-kinase regulatory subunit gamma isoform X2 [K02649]
  PIK3R1 (102114750): phosphatidylinositol 3-kinase regulatory subunit alpha isoform X1 [K02649]
  PRKCA (102100311): protein kinase C alpha type isoform X2 [K02677; EC 2.7.11.13]
  HRAS (102101219): GTPase HRas [K02833]
  FZD9 (102102880): frizzled-9 [K02842]
  FZD10 (102105130): frizzled-10 [K02842]
  RPS6 (102105430): small subunit ribosomal protein S6e [K02991]
  LRP5 (102102432): low-density lipoprotein receptor-related protein 5 isoform X1 [K03068]
  LRP6 (102114188): low-density lipoprotein receptor-related protein 6 isoform X1 [K03068]
  GSK3B (102105491): glycogen synthase kinase-3 beta [K03083; EC 2.7.11.26]
  SOS1 (102102138): son of sevenless homolog 1 [K03099]
  SOS2 (102114309): son of sevenless homolog 2 [K03099]
  TNFRSF1A (102104037): tumor necrosis factor receptor superfamily member 1A [K03158]
  WNT1 (102103458): proto-oncogene Wnt-1 [K03209]
  EIF4B (102109450): eukaryotic translation initiation factor 4B [K03258]
  EIF4E1B (102100538): eukaryotic translation initiation factor 4E type 1B [K03259]
  EIF4E (102103955): eukaryotic translation initiation factor 4E [K03259]
  EIF4E2 (102104706): eukaryotic translation initiation factor 4E type 2 isoform X1 [K03259]
  SKP2 (102109076): S-phase kinase-associated protein 2 isoform X3 [K03875]
  GRB2 (102101539): growth factor receptor-bound protein 2 [K04364]
  BRAF (102104959): serine/threonine-protein kinase B-raf isoform X1 [K04365; EC 2.7.11.1]
  RAF1 (102103825): RAF proto-oncogene serine/threonine-protein kinase isoform X1 [K04366; EC 2.7.11.1]
  MAP2K1 (102110075): dual specificity mitogen-activated protein kinase kinase 1 [K04368; EC 2.7.12.2]
  MAP2K2 (102102285): dual specificity mitogen-activated protein kinase kinase 2 [K04369; EC 2.7.12.2]
  LAMTOR3 (102105408): ragulator complex protein LAMTOR3 [K04370]
  MAPK1 (102102818): mitogen-activated protein kinase 1 [K04371; EC 2.7.11.24]
  RPS6KA2 (102103559): ribosomal protein S6 kinase alpha-2 [K04373; EC 2.7.11.1]
  RPS6KA1 (102105264): ribosomal protein S6 kinase alpha-1 isoform X1 [K04373; EC 2.7.11.1]
  RPS6KA6 (102112685): ribosomal protein S6 kinase alpha-6 isoform X1 [K04373; EC 2.7.11.1]
  RPS6KA3 (102112975): ribosomal protein S6 kinase alpha-3 isoform X2 [K04373; EC 2.7.11.1]
  AKT1 (102104813): RAC-alpha serine/threonine-protein kinase [K04456; EC 2.7.11.1]
  AKT3 (102112828): RAC-gamma serine/threonine-protein kinase [K04456; EC 2.7.11.1]
  CHUK (102107801): inhibitor of nuclear factor kappa-B kinase subunit alpha [K04467; EC 2.7.11.10]
  RHOA (102104637): transforming protein RhoA [K04513]
  INS (102111203): insulin [K04526]
  INSR (102105828): insulin receptor [K04527; EC 2.7.10.1]
  RPS6KB1 (102100544): ribosomal protein S6 kinase beta-1 [K04688; EC 2.7.11.1]
  RPS6KB2 (102108348): LOW QUALITY PROTEIN: ribosomal protein S6 kinase beta-2 [K04688; EC 2.7.11.1]
  IGF1R (102103364): insulin-like growth factor 1 receptor isoform X1 [K05087; EC 2.7.10.1]
  IGF1 (102112946): insulin-like growth factor I [K05459]
  PDPK1 (102107665): 3-phosphoinositide-dependent protein kinase 1 isoform X1 [K06276; EC 2.7.11.1]
  SLC3A2 (102112839): 4F2 cell-surface antigen heavy chain [K06519]
  PRKAA2 (102111333): 5'-AMP-activated protein kinase catalytic subunit alpha-2 [K07198; EC 2.7.11.31]
  PRKAA1 (102111653): 5'-AMP-activated protein kinase catalytic subunit alpha-1 [K07198; EC 2.7.11.31]
  MTOR (102108233): serine/threonine-protein kinase mTOR isoform X2 [K07203; EC 2.7.11.1]
  RPTOR (102110286): regulatory-associated protein of mTOR [K07204]
  EIF4EBP1 (102105579): eukaryotic translation initiation factor 4E-binding protein 1 [K07205]
  TSC1 (102103020): hamartin [K07206]
  TSC2 (102110699): tuberin isoform X1 [K07207]
  RHEB (102105874): GTP-binding protein Rheb [K07208]
  IKBKB (102100562): inhibitor of nuclear factor kappa-B kinase subunit beta [K07209; EC 2.7.11.10]
  STK11 (102112772): serine/threonine-protein kinase STK11 [K07298; EC 2.7.11.1]
  KRAS (102112893): GTPase KRas [K07827]
  NRAS (102110285): GTPase NRas [K07828]
  MLST8 (102103797): target of rapamycin complex subunit LST8 isoform X2 [K08266]
  RICTOR (102112692): rapamycin-insensitive companion of mTOR isoform X1 [K08267]
  ULK2 (102103867): serine/threonine-protein kinase ULK2 [K08269; EC 2.7.11.1]
  DDIT4 (102100098): DNA damage-inducible transcript 4 protein [K08270]
  STRADA (102112393): STE20-related kinase adapter protein alpha isoform X1 [K08271]
  CAB39L (102104250): calcium binding protein 39 [K08272]
  CAB39 (102107193): calcium binding protein 39 [K08272]
  FLCN (102110891): folliculin [K09594]
  CLIP1 (102100131): CAP-Gly domain-containing linker protein 1 isoform X1 [K10421]
  TELO2 (102109651): telomere length regulation protein TEL2 homolog [K11137]
  SGK1 (102101880): serine/threonine-protein kinase Sgk1 isoform X2 [K13302; EC 2.7.11.1]
  SLC7A5 (102113694): solute carrier family 7 (L-type amino acid transporter), member 5 [K13780]
  SEC13 (102105617): protein SEC13 homolog [K14004]
  SEH1L (102110491): nucleoporin SEH1 isoform X1 [K14299]
  SLC38A9 (102107566): solute carrier family 38 (sodium-coupled neutral amino acid transporter), member 9 [K14995]
  RNF152 (102113817): E3 ubiquitin-protein ligase RNF152 [K15705; EC 2.3.2.27]
  LPIN3 (102099088): phosphatidate phosphatase LPIN3 [K15728; EC 3.1.3.4]
  LPIN2 (102103045): phosphatidate phosphatase LPIN2 isoform X1 [K15728; EC 3.1.3.4]
  LPIN1 (102103187): phosphatidate phosphatase LPIN1 isoform X1 [K15728; EC 3.1.3.4]
  IRS1 (102101540): insulin receptor substrate 1 [K16172]
  102102093: ras-related GTP-binding protein A [K16185]
  RRAGD (102106093): ras-related GTP-binding protein D [K16186]
  RRAGC (102110046): ras-related GTP-binding protein C [K16186]
  LAMTOR5 (102114138): ragulator complex protein LAMTOR5 [K16344]
  STRADB (102103180): STE20-related kinase adapter protein beta isoform X1 [K17532]
  PRKCB (102104824): protein kinase C beta type isoform X1 [K19662; EC 2.7.11.13]
  102099121: protein kinase C gamma type-like [K19663; EC 2.7.11.13]
  GRB10 (102104661): growth factor receptor-bound protein 10 isoform X2 [K20064]
  SESN2 (102102034): sestrin 2 [K20394]
  TBC1D7 (102105135): TBC1 domain family member 7 [K20396]
  LAMTOR1 (102104882): ragulator complex protein LAMTOR1 [K20397]
  102105622: ragulator complex protein LAMTOR1 [K20397]
  LAMTOR2 (102101124): ragulator complex protein LAMTOR2 [K20398]
  LAMTOR4 (102099850): ragulator complex protein LAMTOR4 [K20399]
  FNIP1 (102114424): folliculin-interacting protein 1 [K20400]
  FNIP2 (102109221): folliculin-interacting protein 2 [K20401]
  LOC102112682 (102112682): DEP domain-containing mTOR-interacting protein-like [K20402]
  DEPTOR (102113722): DEP domain-containing mTOR-interacting protein [K20402]
  TTI1 (102114552): TELO2-interacting protein 1 homolog isoform X1 [K20403]
  DEPDC5 (102099513): DEP domain-containing protein 5 isoform X3 [K20404]
  NPRL2 (102112731): nitrogen permease regulator 2-like protein [K20405]
  NPRL3 (102109114): nitrogen permease regulator 3-like protein isoform X2 [K20406]
  MIOS (102103413): WD repeat-containing protein mio [K20407]
  WDR24 (102100908): WD repeat-containing protein 24 isoform X1 [K20408]
  WDR59 (102114608): WD repeat-containing protein 59 [K20409]
  MAPKAP1 (102105261): target of rapamycin complex 2 subunit MAPKAP1 isoform X1 [K20410]
  PRR5L (102105003): proline-rich protein 5-like [K20411]
  PRR5 (102111946): proline-rich protein 5 isoform X1 [K20411]
  ULK1 (102112005): serine/threonine-protein kinase ULK1 isoform X1 [K21357; EC 2.7.11.1]
  CASTOR1 (102114603): cytosolic arginine sensor for mTORC1 subunit 1 [K23080]
  CASTOR2 (102099887): cytosolic arginine sensor for mTORC1 subunit 2 [K23081]
